Bacterial cellulose biosynthesis in Leptothrix cholodnii SP-6

Class: Glycan metabolism. Proteins placed by automatic annotation (unreviewed entries).

Member: cellulose synthase (UDP-forming) (EC 2.4.1.12). Genes: Lcho_2074 (B1Y242)
  [(1->4)-beta-D-glucosyl](n) + UDP-alpha-D-glucose = [(1->4)-beta-D-glucosyl](n+1) + UDP + H(+) [RHEA:19929]
Other members. Genes: Lcho_2070 (B1Y238), Lcho_2072 (B1Y240)
